Spinal cord injury
Canis familiaris pathway, WikiPathways WP2431
This pathway was inferred from Homo sapiens pathway WP2431.gpml (WP2431_r139046) with a 92.0% conversion rate.
Classified as: microglial cell; post-traumatic stress disorder; disease pathway; T cell; spinal cord motor neuron; motor neuron; monocyte; neurological disorder pathway; spinal cord disease; B cell; neutrophil; macrophage; oligodendrocyte; astrocyte of the spinal cord

This pathway provides an overview of cell types, therapeutic targets, drugs, new proposed targets and pathways implicated in spinal cord injury. Spinal cord injury is a complex multistep process that involves the regulation of gene expression and signaling in motor neurons, oligodentrocytes, microglia, and astrocytes that trigger immediate immune responses lasting several weeks. Within 24 hours, chemoattractants  and cytokines released from the site of injury activate neutrophils which further recruit B and T cells or recruit monocytes that ultimately result in infiltration and activation by microglia and macrophages. These immune responses result in inflammation, excitotoxicity, cell death, formation of glial scar, and suppression of axonal regeneration. An increase in the expression of cell cycle genes further results in proliferation of astrocytes and microglia that leads to apoptosis and necrosis of oligodentrocytes and neurons. An example therapy is the administration of the immunosuppressant FK506, also used in transplantation to offer neuroprotection.

Proteins on this pathway have targeted assays available via the CPTAC Assay Portal.

Steps of the pathway:
- Spinal Cord Injury -> Motor Neuron; Oligodendrocyte
- Motor Neuron; Oligodendrocyte -> (PLXNA2, ZFP36, PTPRA, NR4A1, BTG2, FBR, FOS, EGR1, EFNB2, MMP9, GAP43, FK506, FKBP1A) (dashed line)
- (FCGR2A (FCGR2B), IL1B, IL4, B9D2 (TGFB1), TLR4) -> Activated Microglia/ Macrophages
- 2-Methoxyestradiol -> (AQP1, AQP4)
- TNF -> Activated Microglia/ Macrophages
- melittin -> PLA2G5
- ANXA1 -| PLA2G5
- (MBP, RTN4) -> Monocytes (with Monocyte Chemoattractants)
- nucleus -> Pro-Inflammatory Factors (MIF, NOS2, NOS1, IL2, TNF, IL6, IL1B, CXCL10) (inhibited by FK506)
- Pro-Inflammatory Factors (MIF, NOS2, NOS1, IL2, TNF, IL6, IL1B, CXCL10) -> nucleus
- Pro-Inflammatory Factors (MIF, NOS2, NOS1, IL2, TNF, IL6, IL1B, CXCL10) -> T-Cells
- nucleus -> nucleus
- nucleus -> Axonal Retraction
- PLA2G6 -> Arachidonic acid
- Arachidonic acid -> PGH2
- PGH2 -> Demyelination (dashed line)
- SEMA6A -> PLXNA2
- Oligodendrocyte -> (AQP1, MBP, RTN4, AQP4, PLA2G6, PLA2G5, PLA2G2A, melittin, ANXA1, KLK8, PGH2, SEMA6A, 2-Methoxyestradiol) (dashed line)
- NOS2 [nucleus] -> TNF
- NOS2 [nucleus] -> NO
- vesicle -> TOXIC FERROUS IRON
- Cytotoxic -> Glial Scar
- Microglia -> Pro-Inflammatory Factors (MIF, NOS2, NOS1, IL2, TNF, IL6, IL1B, CXCL10) (inhibited by FK506)
- EFNB2 -> Focal Adensions
- FK506 -> FKBP1A
- FKBP1A -> GAP43 (dashed line)
- FK506 -| PPP3CA
- PPP3CA -> IL2
- IL2 -> nucleus
- nucleus -> Neuro protection (dashed line)
- Neurtrophils -> nucleus (dashed line)
- PD 168393 -| EGFR
- Neutrophil Chemoattractants (LTB4, C5, CXCL1, CXCL8, IL1A) -> TT
- SOX9 -> GFAP
- SOX9 -> (CHST11, COL4A1, XYLT1, COL2A1)
- SOX9 -> Chondroitin Sulfate Proteoglycans
- C3 Toxin -| (RHOA, RHOC, RHOB, ROCK2)
- (RHOA, RHOC, RHOB, ROCK2) -> TP53 (dashed line)
- B Cell Stimulating -> nucleus
- nucleus -> Antibody Release (dashed line)
- Antibody Release -> C1Q and Fc receptive cells (dashed line)
- (MAG, RTN4, OMG) -> (RTN4R, LILRB3)
- (RTN4R, LILRB3) -> (RHOA, RHOC, RHOB, ROCK2)
- Legend is linked to TT:Therapeutic Target (increase)
- MIR23B -| NOX4 (PMID 23152062)
- LEP -| CASP3
- CASP3 -> Neuron & Oligodendrocyte Apoptosis/Necrosis
- APEX1 -> ROS1
- ROS1 -> Neuron & Oligodendrocyte Apoptosis/Necrosis
- Microglia -> Astrocyte Gliosis (inhibited by Olomoucine)
- Astrocyte Gliosis -> Glial Scar (inhibited by (CDC42 (LOC403934), RAC1); PMID 21283639)
- (PRB1, CDK2, FOS, MMP12, CCNG1, CDK4, TACR1, E2F5, RB1, PRKCA, NECAB3 (E2F1), MAPK1, CCND1, MYC, GADD45A, MAPK3, CDK1, FOXO3, CDKN1B) -> Astroctye (inhibited by FK506)
- Olomoucine -| CDK1
- PDYN -> GRIN1
- GRIN1 -> TP53 (dashed line)
- MAPK1 -| TACR1
- MAPK1 -| PRKCA
- BDNF -> NGFR
- NGFR -> Neuron & Oligodendrocyte Apoptosis/Necrosis
- Myelin Injury Response is linked to Myelin Injury Response

Also drawn, without a connecting line: TT; ECM Breakdown (MMP9); TT; TT; TT (PTPRZ1, CSPG4, NCAN, VCAN, ACAN, BCAN); Immediate Response Genes (ZFP36, PTPRA, NR4A1, BTG2, FBR, FOS, EGR1); TT (MMP9); KLK8; TP53; TLR4; IFNG; GDNF [nucleus]; CCR2 [nucleus]; PTGS2; ARG1 [nucleus]; MMP9; CD47; VIM; TNFSF13B; LTB; TNFSF13; GJA1; AIF1; E2F5; MYC; MMP12; C1QB; SLIT1; NTN1; GADD45A; RB1; FOS; LGALS3; SLIT2; RGMA; PRB1; NECAB3 (E2F1); CCND1; FECHP1; SLIT3; CDK2; MAPK3; CDK4; CCNG1; FOXO3; CDKN1B; ICAM1; SELP

Gene products (112): NGFR, APEX1, MIF, LEP, LGALS3, TNFSF13, LTB4R, AQP1, TNFSF13B, AIF1, PTPRZ1, PDYN, LTB, PLXNA2, CSPG4, CD47, C1QB, LOC403934, ZFP36, FCGR2B, PTPRA, IL1B, NOS2, TNF, NR4A1, IL4, BTG2, CDK2, NOS1, IL2, IL6, TLR4, FOS, TGFB1, EGR1, MMP12, IFNG, MBP, RTN4, C5, CXCL8, AQP4, ARG1, EPHA4, EFNB2, CXCL10, CCNG1, MMP9, NCAN, SLIT1, SLIT2, SLIT3, NTN1, RGMA, CCR2, IL1R1, IL1A, CCL2, PLA2G6, PLA2G5, ANXA1, ICAM1, SELP, KLK8, GFAP, CDK4, TACR1, E2F5, RB1, PRKCA, E2F1, MAPK1, CCND1, MYC, GADD45A, MAPK3, TP53, CHST11, VCAN, COL4A1, XYLT1, COL2A1, ACAN, BCAN, SOX9, GRIN1, VIM, PPP3CA, GAP43, FKBP1A, MAG, RHOA, RHOC, RHOB, ROCK2, OMG, RTN4R, LILRB3, PTGS2, ROS1, NOX4, MIR23B, CDK1, GDNF, SEMA6A, GJA1, BDNF, RAC1, FOXO3, CDKN1B, EGFR, CASP3

Small molecules: LTB4, NO, melittin, FK506, Arachidonic acid, PGH2, Olomoucine, 2-Methoxyestradiol, PD 168393

Diagram labels: Time; Swelling/Edema; Plasticity; Antigens Released; Recruitment; Axonal Growth Inhibition; Red Blood Cells; Oligodendrocyte Injury Response; Myelin; (Transient) Repair; Label; Axonal Regeneration; T Cell Stimulating; ECM Breakdown; Glial Scar Fromation; B-Cells; Astrocyte Injury Response; Intermediate Fillament; IgG, IgM; N2 Glial Precursor; TT:Therapeutic Target (decrease); ATP-Release; Astroctye; G1-S Cell Cycle Re-entry (TT); Axon Retraction; Proliferation; Microglia Activation; Endothelial Leukocyte Adehsion Factors
Literature for components:
- NGFR: PMID 17706365
- APEX1: PMID 18637713
- MIF: PMID 16504406
- LEP: PMID 22536415
- LGALS3: PMID 22884909
- LTB4R: PMID 20304963
- AQP1: PMID 21092735
- AIF1: PMID 11585624
- PDYN: PMID 17698296
- PLXNA2: PMID 22564823
- FECHP1: PMID 22884909
- CD47: PMID 21168495
- C1QB: PMID 22884909
- TNF: PMID 17621255
- AQP4: PMID 18267965
- MMP9: PMID 21657851
- IL1R1: PMID 19932745
- ANXA1: PMID 17917587
- KLK8: PMID 17629414
- GFAP: PMID 21657851
- TP53: PMID 23035104
- GRIN1: PMID 16602711
- VIM: PMID 12861073
- FK506: PMID 22771695
- FK506: PMID 19350383
- LILRB3: PMID 21640756
- PTGS2: PMID 9872457
- Olomoucine: PMID 17482149
- GDNF: PMID 16295699
- SEMA6A: PMID 22564823
- GJA1: PMID 22399755
- 2-Methoxyestradiol: PMID 21092735
- FOXO3: PMID 22930444
- CDKN1B: PMID 22930444
- PD 168393: PMID 17567803
References:
- Lأ³pez-Vales R et al. (2011) Phospholipase A2 superfamily members play divergent roles after spinal cord injury. FASEB J. PMID 21868473
- . PMID 19061375
- DAGCI T et al. (2009) Alterations in the expression of the apurinic/apyrimidinic endonuclease-1/redox factor-1 (APE/ref-1) and DNA damage in the caudal region of acute and chronic spinal cord injured rats treated by embryonic neural stem cells. Physiol Res. PMID 18637713
- Fernأ،ndez-Martos CM et al. (2012) Acute leptin treatment enhances functional recovery after spinal cord injury. PLoS One. PMID 22536415
- Saganovأ، K et al. . PMID 22771695
- Liu NK et al. (2007) Annexin A1 reduces inflammatory reaction and tissue damage through inhibition of phospholipase A2 activation in adult rats following spinal cord injury. J Neuropathol Exp Neurol. PMID 17917587
- Lee JK et al. . PMID 20547125
- Terayama R et al. (2007) Neuropsin promotes oligodendrocyte death, demyelination and axonal degeneration after spinal cord injury. Neuroscience. PMID 17629414
- Lavezzi AM et al. (2009) Sudden Infant Death Syndrome and Sudden Intrauterine Unexplained Death: Correlation Between Hypoplasia of Reaphé Nuclei and Serotonin Transporter Gene Promoter Polymorphism. Pediatr Res. PMID 19342987
- Yu CG et al. . PMID 20067580
- Zhang S et al. (2013) FOXO3a/p27kip1 expression and essential role after acute spinal cord injury in adult rat. J Cell Biochem. PMID 22930444
- Chalimoniuk M et al. (2006) Macrophage migration inhibitory factor induces cell death and decreases neuronal nitric oxide expression in spinal cord neurons. Neuroscience. PMID 16504406
- Puschmann TB et al. . PMID 20202079
- Di Giovanni S et al. . PMID 12666113
- Ju P et al. (2012) Induction of neuronal phenotypes from NG2+ glial progenitors by inhibiting epidermal growth factor receptor in mouse spinal cord injury. Glia. PMID 22865681
- Pineau I et al. (2010) Astrocytes initiate inflammation in the injured mouse spinal cord by promoting the entry of neutrophils and inflammatory monocytes in an IL-1 receptor/MyD88-dependent fashion. Brain Behav Immun. PMID 19932745
- Tohda C et al. (2011) Current and future therapeutic strategies for functional repair of spinal cord injury. Pharmacol Ther. PMID 21640756
- Huang C et al. (2012) Critical role of connexin 43 in secondary expansion of traumatic spinal cord injury. J Neurosci. PMID 22399755
- McKillop WM et al. . PMID 23027386
- Woods AS et al. (2006) Decoy peptides that bind dynorphin noncovalently prevent NMDA receptor-mediated neurotoxicity. J Proteome Res. PMID 16602711
- Sharma HS . PMID 21161717
- Tonai T et al. (2001) A neutrophil elastase inhibitor (ONO-5046) reduces neurologic damage after spinal cord injury in rats. J Neurochem. PMID 11553680
- Cafferty WB et al. . PMID 20484625
- David S et al. (2011) Repertoire of microglial and macrophage responses after spinal cord injury. Nat Rev Neurosci. PMID 21673720
- Wu J et al. (2011) Cell cycle activation and spinal cord injury. Neurotherapeutics. PMID 21373950
- Fabes J et al. . PMID 16623828
- Saganová K et al. . PMID 19350383
- Lee SM et al. (2011) Prevention of both neutrophil and monocyte recruitment promotes recovery after spinal cord injury. J Neurotrauma. PMID 21657851
- Pajoohesh-Ganji A et al. (2012) Characterization of inflammatory gene expression and galectin-3 function after spinal cord injury in mice. Brain Res. PMID 22884909
- Adjan VV et al. (2007) Caspase-3 activity is reduced after spinal cord injury in mice lacking dynorphin: differential effects on glia and neurons. Neuroscience. PMID 17698296
- . PMID 16498630
- Erschbamer M et al. (2007) Inhibiting epidermal growth factor receptor improves structural, locomotor, sensory, and bladder recovery from experimental spinal cord injury. J Neurosci. PMID 17567803
- Floriddia EM et al. . PMID 23035104
- Resnick DK et al. (1998) Role of cyclooxygenase 2 in acute spinal cord injury. J Neurotrauma. PMID 9872457
- Eng LF et al. (2000) Glial fibrillary acidic protein: GFAP-thirty-one years (1969-2000). Neurochem Res. PMID 11059815
- Chu GK et al. (2007) The p75 neurotrophin receptor is essential for neuronal cell survival and improvement of functional recovery after spinal cord injury. Neuroscience. PMID 17706365
- Myers SA et al. (2011) CD47 knockout mice exhibit improved recovery from spinal cord injury. Neurobiol Dis. PMID 21168495
- Saiwai H et al. (2010) The LTB4-BLT1 axis mediates neutrophil infiltration and secondary injury in experimental spinal cord injury. Am J Pathol. PMID 20304963
- . PMID 19770513
- Dekaban GA et al. (2009) Pathogenic antibodies are active participants in spinal cord injury. J Clin Invest. PMID 19770517
- Tian DS et al. . PMID 17482149
- Farooque M et al. (1999) Improved recovery after spinal cord trauma in ICAM-1 and P-selectin knockout mice. Neuroreport. PMID 10094148
- Jain A et al. (2011) Sustained delivery of activated Rho GTPases and BDNF promotes axon growth in CSPG-rich regions following spinal cord injury. PLoS One. PMID 21283639
- Schwab JM et al. (2001) AIF-1 expression defines a proliferating and alert microglial/macrophage phenotype following spinal cord injury in rats. J Neuroimmunol. PMID 11585624
- Shim SO et al. (2012) PlexinA2 limits recovery from corticospinal axotomy by mediating oligodendrocyte-derived Sema6A growth inhibition. Mol Cell Neurosci. PMID 22564823
- Hashimoto M et al. (2005) Stimulation of production of glial cell line-derived neurotrophic factor and nitric oxide by lipopolysaccharide with different dose-responsiveness in cultured rat macrophages. Biomed Res. PMID 16295699
- Kitayama M et al. (2011) Activated microglia inhibit axonal growth through RGMa. PLoS One. PMID 21957482
- Genovese T et al. (2008) TNF-alpha blockage in a mouse model of SCI: evidence for improved outcome. Shock. PMID 17621255
- Menet V et al. . PMID 12861073
- Wang YF et al. (2011) 2-Methoxyestradiol inhibits the up-regulation of AQP4 and AQP1 expression after spinal cord injury. Brain Res. PMID 21092735
- Im YB et al. . PMID 23152062
- Saadoun S et al. . PMID 18267965